One subsystem of EMBL GEMs Lactococcus piscium MKFS47, a genome-scale metabolic model of Lactococcus piscium MKFS47: 4 reactions and 4 genes.
The model file names no subsystems; reactions are grouped by the subsystem or pathway that their identifiers have in BiGG, VMH, KEGG or MetaCyc, so a group may be only a fragment of its pathway.

1. Beta-glucosidase, EC 3.2.1.74
   H2O + Cellobiose => 2 D-Glucose  (cytosol)
   Genes: WP_099046832.1

2. Beta-glucoside kinase
   ATP + H2O + Cellobiose => ADP + D-Glucose 6-phosphate + D-Glucose + H+  (cytosol)
   Genes: WP_047915938.1

3. Alpha glucosidase, EC 3.2.1.20
   H2O + Maltose => 2 D-Glucose  (cytosol)
   Genes: WP_047915770.1

4. Maltose phosphorylase, EC 2.4.1.8
   Maltose + Phosphate => D-Glucose + Beta D Glucose 1 phosphate  (cytosol)
   Genes: WP_047915706.1

Subsystem: Starch and sucrose metabolism